L-valine biosynthesis in Xanthomonas hortorum pv. vitians

Class: Amino-acid biosynthesis. Proteins placed by automatic annotation (unreviewed entries).

Sub-pathway: L-valine from pyruvate
Step 1 of 4: acetolactate synthase (EC 2.2.1.6). Genes: ilvG (CFBP498_45720, A0A6V7FBS7)
  2 pyruvate + H(+) = (2S)-2-acetolactate + CO2 [RHEA:25249]
Step 2 of 4: ketol-acid reductoisomerase (NADP(+)) (EC 1.1.1.86); ketol-acid reductoisomerase [NAD(P)(+)] (EC 1.1.1.383). Genes: ilvC (CFBP498_45710, A0A6V7FB49)
  (2R)-2,3-dihydroxy-3-methylbutanoate + NADP(+) = (2S)-2-acetolactate + NADPH + H(+) [RHEA:22068]
  (2R,3R)-2,3-dihydroxy-3-methylpentanoate + NADP(+) = (S)-2-ethyl-2-hydroxy-3-oxobutanoate + NADPH + H(+) [RHEA:13493]
Step 3 of 4: dihydroxy-acid dehydratase (EC 4.2.1.9). Genes: ilvD (CFBP498_03360, A0A6V7BIZ0)
  (2R)-2,3-dihydroxy-3-methylbutanoate = 3-methyl-2-oxobutanoate + H2O [RHEA:24809]
  (2R,3R)-2,3-dihydroxy-3-methylpentanoate = (S)-3-methyl-2-oxopentanoate + H2O [RHEA:27694]
Step 4 of 4: branched-chain-amino-acid transaminase (EC 2.6.1.42). Genes: ilvE (CFBP498_17280, A0A6V7CV05)
  L-leucine + 2-oxoglutarate = 4-methyl-2-oxopentanoate + L-glutamate [RHEA:18321]
  L-valine + 2-oxoglutarate = 3-methyl-2-oxobutanoate + L-glutamate [RHEA:24813]
  L-isoleucine + 2-oxoglutarate = (S)-3-methyl-2-oxopentanoate + L-glutamate [RHEA:24801]
